Organism: Carpinus fangiana
Source: MapMan bin assignment (PLAZA 5.0)

Genes assigned to this bin (1):
- Cfa008544

MapMan bin: Protein homeostasis > ubiquitin-proteasome system > ubiquitin-fold protein conjugation > Cullin-based ubiquitylation complexes > CUL4-DDB1 E3 ubiquitin ligase complexes > COP10-DET1 module > regulator component DET1
Identifier: 19.2.2.8.3.3.2
Parent bin: Protein homeostasis > ubiquitin-proteasome system > ubiquitin-fold protein conjugation > Cullin-based ubiquitylation complexes > CUL4-DDB1 E3 ubiquitin ligase complexes > COP10-DET1 module
